Ribosome 50S subunit in Aquirhabdus parva HYN0046

Genome GCF_003351745.1 (Gammaproteobacteria); 33 of 33 orthologous groups present.

- RplA, Ribosomal protein L1 (COG0081): HYN46_RS11250 (WP_114899478.1, 231 aa)
- RplB, Ribosomal protein L2 (COG0090): HYN46_RS10520 (WP_114899344.1, 274 aa)
- RplC, Ribosomal protein L3 (COG0087): HYN46_RS10535 (WP_114899347.1, 217 aa)
- RplD, Ribosomal protein L4 (COG0088): HYN46_RS10530 (WP_114899346.1, 200 aa)
- RplE, Ribosomal protein L5 (COG0094): HYN46_RS10475 (WP_114899335.1, 178 aa)
- RplF, Ribosomal protein L6P/L9E (COG0097): HYN46_RS10460 (WP_114899332.1, 177 aa)
- RplI, Ribosomal protein L9 (COG0359): HYN46_RS07625 (WP_114898823.1, 148 aa)
- RplJ, Ribosomal protein L10 (COG0244): HYN46_RS11245 (WP_114899477.1, 168 aa)
- RplK, Ribosomal protein L11 (COG0080): HYN46_RS11255 (WP_114899479.1, 144 aa)
- RplL, Ribosomal protein L7/L12 (COG0222): HYN46_RS11240 (WP_114899476.1, 124 aa)
- RplM, Ribosomal protein L13 (COG0102): HYN46_RS02285 (WP_114897920.1, 142 aa)
- RplN, Ribosomal protein L14 (COG0093): HYN46_RS10485 (WP_114899337.1, 122 aa)
- RplO, Ribosomal protein L15 (COG0200): HYN46_RS10440 (WP_114899328.1, 154 aa)
- RplP, Ribosomal protein L16/L10AE (COG0197): HYN46_RS10500 (WP_114899340.1, 137 aa)
- RplQ, Ribosomal protein L17 (COG0203): HYN46_RS10405 (WP_114899322.1, 128 aa)
- RplR, Ribosomal protein L18 (COG0256): HYN46_RS10455 (WP_114899331.1, 116 aa)
- RplS, Ribosomal protein L19 (COG0335): HYN46_RS00595 (WP_114897636.1, 131 aa)
- RplT, Ribosomal protein L20 (COG0292): HYN46_RS02655 (WP_114897985.1, 119 aa)
- RplU, Ribosomal protein L21 (COG0261): HYN46_RS02170 (WP_114897899.1, 105 aa)
- RplV, Ribosomal protein L22 (COG0091): HYN46_RS10510 (WP_114899342.1, 110 aa)
- RplW, Ribosomal protein L23 (COG0089): HYN46_RS10525 (WP_114899345.1, 105 aa)
- RplX, Ribosomal protein L24 (COG0198): HYN46_RS10480 (WP_114899336.1, 106 aa)
- RplY, Ribosomal protein L25 (general stress protein Ctc) (COG1825): HYN46_RS05285 (WP_114898412.1, 208 aa)
- RpmA, Ribosomal protein L27 (COG0211): HYN46_RS02175 (WP_114897900.1, 87 aa)
- RpmB, Ribosomal protein L28 (COG0227): HYN46_RS03490 (WP_114898119.1, 78 aa)
- RpmC, Ribosomal protein L29 (COG0255): HYN46_RS10495 (WP_114899339.1, 68 aa)
- RpmD, Ribosomal protein L30/L7E (COG1841): HYN46_RS10445 (WP_114899329.1, 61 aa)
- RpmE, Ribosomal protein L31 (COG0254): HYN46_RS09665 (WP_114899193.1, 91 aa)
- RpmF, Ribosomal protein L32 (COG0333): HYN46_RS03920 (WP_114898189.1, 61 aa)
- RpmG, Ribosomal protein L33 (COG0267): HYN46_RS03485 (WP_114898118.1, 51 aa)
- RpmH, Ribosomal protein L34 (COG0230): HYN46_RS16575 (WP_114900416.1, 44 aa)
- RpmI, Ribosomal protein L35 (COG0291): HYN46_RS02650 (WP_114897984.1, 66 aa)
- RpmJ, Ribosomal protein L36 (COG0257): HYN46_RS10430 (WP_114899327.1, 38 aa)
